AMP biosynthesis via salvage pathway in Xylanimonas ulmi

Class: Purine metabolism. Proteins placed by automatic annotation (unreviewed entries).

Sub-pathway: AMP from ADP
Step 1 of 1: adenylate kinase (EC 2.7.4.3). Genes: adk (EV386_3524, A0A4Q7M929)
  AMP + ATP = 2 ADP [RHEA:12973]

Sub-pathway: AMP from adenine
Step 1 of 1: adenine phosphoribosyltransferase (EC 2.4.2.7). Genes: apt (EV386_1245, A0A4Q7M0R5)
  AMP + diphosphate = 5-phospho-alpha-D-ribose 1-diphosphate + adenine [RHEA:16609]
